FAD biosynthesis in Pilimelia terevasa

Class: Cofactor biosynthesis. Proteins placed by automatic annotation (unreviewed entries).

Sub-pathway: FAD from FMN
Step 1 of 1: FAD synthase (EC 2.7.7.2); riboflavin kinase (EC 2.7.1.26). Genes: GCM10010124_20380 (A0A8J3BJX4)
  FMN + ATP + H(+) = FAD + diphosphate [RHEA:17237]
  riboflavin + ATP = FMN + ADP + H(+) [RHEA:14357]
